One subsystem of 2259134.3 (emmamglass/PATHGENN), a genome-scale metabolic model of Sutterella megalosphaeroides: 5 reactions and 12 genes.
The model file names no subsystems; reactions are grouped by the subsystem or pathway that their identifiers have in BiGG, VMH, KEGG or MetaCyc, so a group may be only a fragment of its pathway.
The model names genes by KEGG entries, such as rpt:Rpal_0824. These are probably homologs, not this organism's own genes.

1. ATP:selenate adenylyltransferase, EC 2.7.7.4
   Selenate + ATP ⇌ PPi + Adenylylselenate  (cytosol)
   Genes: rpt:Rpal_0824 or reb:XU06_00650 or nja:NSJP_1464 or rpa:RPA0753 or bgz:XH91_06245 or pmob:HG718_01310

2. Selenocystathionine L-homocysteine-lyase (deaminating), EC 4.4.1.8
   Selenocystathionine + H2O ⇌ Selenohomocysteine + NH3 + Pyruvate  (cytosol)
   Genes: sutt:SUTMEG_08010

3. 5-methyltetrahydropteroyltri-L-glutamate:L-selenohomocysteine Se-methyltransferase, EC 2.1.1.13, 2.1.1.14
   5-Methyltetrahydropteroyltri-L-glutamate + Selenohomocysteine ⇌ Tetrahydropteroyltri-L-glutamate + Selenomethionine  (cytosol)
   Genes: daa:AKL17_2636 or sutt:SUTMEG_09440

4. Hydrogen selenide:NADP+ oxidoreductase, EC 1.8.1.-, 1.8.1.9
   Selenite + 3 NADPH + 4 H+ ⇌ Selenide + 3 H2O + 3 NADP  (cytosol)
   Genes: tsm:ASU32_13775 or sutt:SUTMEG_00170 or chy:CHY_0560

5. methaneselenol:NADP+ oxidoreductase, EC 1.8.1.9
   Methylselenic acid + 2 NADPH + 3 H+ ⇌ Methaneselenol + 2 H2O + 2 NADP  (cytosol)
   Genes: tsm:ASU32_13775 or sutt:SUTMEG_00170 or chy:CHY_0560

Subsystem: Selenocompound metabolism